# beta-Lactam resistance - Nocardia vulneris
KEGG pathway nvu01501
Organism: Nocardia vulneris (Prokaryotes > Bacteria > Actinomycetota > Nocardia)
Projected from a reference pathway through KEGG orthologs, so not all of it need apply to this organism.
Only part of this genome's gene assignments is listed here.
Class: Human Diseases > Drug resistance: antimicrobial

Interactions and regulation (reference wiring, genes placed by orthology)
  Key: -> activation, -| inhibition, => induced expression, =| repressed expression, --- binding, -+- dissociation, ..> indirect effect, -/- lost interaction, ... state change.
  beta-Lactam antibiotics -| V7968_19480 [ftsI]
  beta-Lactam antibiotics -> V7968_41365 [oppA]/V7968_41755 [oppA] (indirect effect)

Genes
  V7968_19480: penicillin-binding protein 2 [K03587; EC 3.4.16.4]
  V7968_41365: ABC transporter substrate-binding protein [K15580]
  V7968_41755: ABC transporter substrate-binding protein [K15580]
